A KEGG organism pathway
Organism: Helcococcus ovis (Prokaryotes > Bacteria > other Bacillota > Helcococcus)
Genes are placed on KEGG's reference pathway by orthology. The organism may not use every step.

Reactions:
* Acetyl-CoA => Acetoacetyl-CoA. 2 Acetyl-CoA <=> CoA + Acetoacetyl-CoA (R00238, EC 2.3.1.9). Catalysed by acetyl-CoA C-acetyltransferase: EQF90_008150.
* 2-Phosphoglycolate => Glycolate. 2-Phosphoglycolate + H2O <=> Glycolate + Orthophosphate (R01334, EC 3.1.3.18). Catalysed by phosphoglycolate phosphatase: EQF90_000140.
* Glycine => L-Serine. 5,10-Methylenetetrahydrofolate + Glycine + H2O <=> Tetrahydrofolate + L-Serine (R00945, EC 2.1.2.1). Catalysed by glycine hydroxymethyltransferase: EQF90_003805.
* Glycine => Ammonia. Glycine + Tetrahydrofolate + NAD+ <=> 5,10-Methylenetetrahydrofolate + Ammonia + CO2 + NADH + H+ (R01221, EC 1.4.1.27). Catalysed by dihydrolipoyl dehydrogenase: lpdA (EQF90_007560).
* L-Glutamate => L-Glutamine. ATP + L-Glutamate + Ammonia <=> ADP + Orthophosphate + L-Glutamine (R00253, EC 6.3.1.2). Catalysed by glutamine synthetase: EQF90_005340.
* D-Glycerate => 2-Phospho-D-glycerate. D-Glycerate + ATP <=> 2-Phospho-D-glycerate + ADP (R08572, EC 2.7.1.165). Catalysed by glycerate 2-kinase: EQF90_008025.
* 4-Hydroxy-2-oxoglutarate <=> Pyruvate + Glyoxylate (R00470, EC 4.1.3.42). Catalysed by 2-dehydro-3-deoxyphosphogluconate aldolase / (4S)-4-hydroxy-2-oxoglutarate aldolase: eda (EQF90_007635).

Name of this pathway: Glyoxylate and dicarboxylate metabolism - Helcococcus ovis
KEGG pathway hov00630
Class: Metabolism > Carbohydrate metabolism
